Malonyl-CoA biosynthesis in Sphingomonas lacunae

Class: Lipid metabolism. Proteins placed by automatic annotation (unreviewed entries).

Sub-pathway: malonyl-CoA from acetyl-CoA
Step 1 of 1: biotin carboxylase (EC 6.3.4.14). Genes: accC (GV829_02030, A0A6M4AQQ8)
  N(6)-biotinyl-L-lysyl-[protein] + hydrogencarbonate + ATP = N(6)-carboxybiotinyl-L-lysyl-[protein] + ADP + phosphate + H(+) [RHEA:13501]
Step 1 of 1: acetyl-CoA carboxytransferase (EC 2.1.3.15). Genes: accA (GV829_08195, A0A6M4ATR5), accD (GV829_10640, A0A6M4AWX0)
  N(6)-carboxybiotinyl-L-lysyl-[protein] + acetyl-CoA = N(6)-biotinyl-L-lysyl-[protein] + malonyl-CoA [RHEA:54728]
